L-serine biosynthesis in Flavobacterium alkalisoli

Class: Amino-acid biosynthesis. Proteins placed by automatic annotation (unreviewed entries).

Sub-pathway: L-serine from 3-phospho-D-glycerate
Step 2 of 3: phosphoserine transaminase (EC 2.6.1.52). Genes: serC (FUA48_14205, A0A5B9FWN8)
  O-phospho-L-serine + 2-oxoglutarate = 3-phosphooxypyruvate + L-glutamate [RHEA:14329]
  4-(phosphooxy)-L-threonine + 2-oxoglutarate = (R)-3-hydroxy-2-oxo-4-phosphooxybutanoate + L-glutamate [RHEA:16573]
